Valine, leucine and isoleucine degradation in Roseobacter sp. SK209-2-6
Subsystem of E_coli_KTE31_388739.3_draft (MGXlab/DNNGIOR), a genome-scale metabolic model of Roseobacter sp. SK209-2-6. It holds 26 reactions and 33 genes.
The model file names no subsystems; reactions are grouped by the subsystem or pathway that their identifiers have in BiGG, VMH, KEGG or MetaCyc, so a group may be only a fragment of its pathway.

reaction | equation | compartment | EC | gene rule | PMID
Propanoyl-CoA:carbon-dioxide ligase (ADP-forming) | ATP + Propionyl-CoA + H2CO3 -> D-methylmalonyl-CoA + ADP + Phosphate + H+ | cytosol | 6.4.1.3 | fig|388739.3.peg.2322 or fig|388739.3.peg.2330 | -
Methylmalonyl-CoA epimerase | L-methylmalonyl-CoA <-> D-methylmalonyl-CoA | cytosol | 5.1.99.1 | fig|388739.3.peg.2320 or fig|388739.3.peg.3028 | -
(2S,3S)-3-hydroxy-2-methylbutanoyl-CoA:NAD+ oxidoreductase | 2-methyl-3-hydroxy-butyryl-CoA + NAD <-> 2-Methylacetoacetyl-CoA + NADH + H+ | cytosol | 1.1.1.178, 1.1.1.35 | fig|388739.3.peg.3818 or (fig|388739.3.peg.2124 and fig|388739.3.peg.3818) | -
acetyl-CoA:propanoyl-CoA 2-C-acetyltransferase | Acetyl-CoA + Propionyl-CoA <-> CoA + 2-Methylacetoacetyl-CoA | cytosol | 2.3.1.16, 2.3.1.9 | fig|388739.3.peg.2123 or fig|388739.3.peg.4387 or fig|388739.3.peg.3821 or fig|388739.3.peg.1769 | -
2-methylpropanoyl-CoA:enzyme N6-(dihydrolipoyl)lysine S-(2-methylpropanoyl)transferase | Dihydrolipoamide + Isobutyryl-CoA <-> CoA + S-(2-Methylpropionyl)-dihydrolipoamide | cytosol | 2.3.1.168 | fig|388739.3.peg.4028 | -
rxn07431 | Lipoamide + 2-Methyl-1-hydroxypropyl-TPP <-> TPP + S-(2-Methylpropionyl)-dihydrolipoamide | cytosol | 1.2.4.4 | fig|388739.3.peg.4026 and fig|388739.3.peg.4027 | -
rxn07434 | 3MOP + TPP + H+ -> 2-Methyl-1-hydroxybutyl-TPP + CO2 | cytosol | 1.2.4.4 | fig|388739.3.peg.4026 and fig|388739.3.peg.4027 | -
rxn07435 | Lipoamide + 2-Methyl-1-hydroxybutyl-TPP <-> S-(2-Methylbutanoyl)-dihydrolipoamide-E + TPP | cytosol | 1.2.4.4 | fig|388739.3.peg.4026 and fig|388739.3.peg.4027 | -
rxn07433 | 3-Methyl-1-hydroxybutyl-TPP + Lipoamide <-> S-(3-Methylbutanoyl)-dihydrolipoamide-E + TPP | cytosol | 1.2.4.4 | fig|388739.3.peg.4026 and fig|388739.3.peg.4027 | -
rxn07430 | TPP + H+ + 3-Methyl-2-oxobutanoate -> CO2 + 2-Methyl-1-hydroxypropyl-TPP | cytosol | 1.2.4.4 | fig|388739.3.peg.4026 and fig|388739.3.peg.4027 | -
rxn07432 | TPP + H+ + 4MOP -> CO2 + 3-Methyl-1-hydroxybutyl-TPP | cytosol | 1.2.4.4 | fig|388739.3.peg.4026 and fig|388739.3.peg.4027 | -
3-methylbutanoyl-CoA:enzyme N6-(dihydrolipoyl)lysine S-(3-methylbutanoyl)transferase | Dihydrolipoamide + Isovaleryl-CoA <-> CoA + S-(3-Methylbutanoyl)-dihydrolipoamide-E | cytosol | 2.3.1.168 | fig|388739.3.peg.4028 | -
(S)-2-methylbutanoyl-CoA:enzyme N6-(dihydrolipoyl)lysine S-(2-methylbutanoyl)transferase | Dihydrolipoamide + 2-Methylbutyryl-CoA <-> CoA + S-(2-Methylbutanoyl)-dihydrolipoamide-E | cytosol | 2.3.1.168 | fig|388739.3.peg.4028 | -
(S)-3-Hydroxy-3-methylglutaryl-CoA hydro-lyase (trans-3-methylglutaconyl-CoA-forming) | HMG-CoA <-> 3-Methylglutaconyl-CoA + H2O | cytosol | 4.2.1.18 | fig|388739.3.peg.3470 | -
L-Isoleucine:2-oxoglutarate aminotransferase | L-Isoleucine + 2-Oxoglutarate <-> L-Glutamate + 3MOP | cytosol | 2.6.1.42 | fig|388739.3.peg.3573 or fig|388739.3.peg.4116 | -
L-Valine:2-oxoglutarate aminotransferase | 2-Oxoglutarate + L-Valine <-> L-Glutamate + 3-Methyl-2-oxobutanoate | cytosol | 2.6.1.42, 2.6.1.6 | fig|388739.3.peg.3573 or fig|388739.3.peg.4116 | -
L-Leucine:2-oxoglutarate aminotransferase | 2-Oxoglutarate + L-Leucine <-> L-Glutamate + 4MOP | cytosol | 2.6.1.42, 2.6.1.6, 2.6.1.67 | fig|388739.3.peg.3573 or fig|388739.3.peg.4116 | -
L-leucine:NAD+ oxidoreductase(deaminating) | H2O + NAD + L-Leucine <-> 4MOP + NADH + NH3 + H+ | cytosol | 1.4.1.9 | fig|388739.3.peg.4450 | -
L-Valine:NAD+ oxidoreductase(deaminating) | L-Valine + H2O + NAD <-> NADH + NH3 + H+ + 3-Methyl-2-oxobutanoate | cytosol | 1.4.1.-, 1.4.1.23, 1.4.1.9 | fig|388739.3.peg.4450 | -
(S)-3-Hydroxyisobutyryl-CoA hydro-lyase | Methacrylyl-CoA + H2O <-> (S)-3-Hydroxyisobutyryl-CoA | cytosol | 4.2.1.17 | fig|388739.3.peg.3709 or fig|388739.3.peg.819 or fig|388739.3.peg.1068 or fig|388739.3.peg.2045 or fig|388739.3.peg.3247 or fig|388739.3.peg.2047 or fig|388739.3.peg.2124 or fig|388739.3.peg.901 or fig|388739.3.peg.568 or fig|388739.3.peg.2119 or fig|388739.3.peg.1765 | -
(S)-3-Hydroxyisobutyryl-CoA hydrolase | (S)-3-Hydroxyisobutyryl-CoA + H2O -> 3-Hydroxyisobutyrate + CoA + H+ | cytosol | 3.1.2.4 | fig|388739.3.peg.2433 | -
(2S,3S)-3-Hydroxy-2-methylbutanoyl-CoA hydro-liase | 2-methyl-3-hydroxy-butyryl-CoA <-> H2O + Tiglyl-CoA | cytosol | 4.2.1.17 | fig|388739.3.peg.3709 or fig|388739.3.peg.819 or fig|388739.3.peg.1068 or fig|388739.3.peg.2045 or fig|388739.3.peg.3247 or fig|388739.3.peg.2047 or fig|388739.3.peg.2124 or fig|388739.3.peg.901 or fig|388739.3.peg.568 or fig|388739.3.peg.2119 or fig|388739.3.peg.1765 or fig|388739.3.peg.3818 | -
3-Methylbutanoyl-CoA:(acceptor) 2,3-oxidoreductase | Dimethylacryloyl-CoA + FADH2 -> Isovaleryl-CoA + FAD + H+ | cytosol | 1.3.8.4, 1.3.99.10, 1.3.99.3 | fig|388739.3.peg.3463 | -
L-Alanine:3-oxopropanoate aminotransferase | L-Alanine + 3-Oxo-2-methylpropanoate <-> L-3-Amino-isobutyrate + Pyruvate | cytosol | 2.6.1.18 | fig|388739.3.peg.3354 | -
(R)-Methylmalonyl-CoA CoA-carbonylmutase | L-methylmalonyl-CoA <-> Succinyl-CoA | cytosol | 5.4.99.2 | fig|388739.3.peg.2318 | -
3-Methylcrotonoyl-CoA:carbon-dioxide ligase (ADP-forming) | ATP + H2CO3 + Dimethylacryloyl-CoA -> ADP + Phosphate + H+ + 3-Methylglutaconyl-CoA | cytosol | 6.4.1.4 | fig|388739.3.peg.3467 or fig|388739.3.peg.3466 | -